A KEGG organism pathway
Organism: Novosphingobium ginsenosidimutans (Prokaryotes > Bacteria > Alphaproteobacteria > Novosphingobium)
Genes are placed on KEGG's reference pathway by orthology. The organism may not use every step.

[Reactions]
- L-Asparagine => L-Aspartate. L-Asparagine + H2O <=> L-Aspartate + Ammonia (R00485, EC 3.5.1.1). Catalysed by L-asparaginase: FRF71_07530.
- 3-Cyano-L-alanine => gamma-Glutamyl-beta-cyanoalanine. 3-Cyano-L-alanine + L-Glutamate <=> gamma-Glutamyl-beta-cyanoalanine + H2O (R03970, EC 2.3.2.2). Catalysed by gamma-glutamyltranspeptidase / glutathione hydrolase: ggt (FRF71_01140), FRF71_05950.
- 3-Aminopropiononitrile => gamma-Glutamyl-beta-aminopropiononitrile. 3-Aminopropiononitrile + L-Glutamate <=> gamma-Glutamyl-beta-aminopropiononitrile + H2O (R03971, EC 2.3.2.2). Catalysed by gamma-glutamyltranspeptidase / glutathione hydrolase: ggt, FRF71_05950.
- Dhurrin => (S)-4-Hydroxymandelonitrile. Dhurrin + H2O <=> (S)-4-Hydroxymandelonitrile + beta-D-Glucose (R10035, EC 3.2.1.21). Catalysed by beta-glucosidase: FRF71_02020.
- Glycine <=> L-Serine. 5,10-Methylenetetrahydrofolate + Glycine + H2O <=> Tetrahydrofolate + L-Serine (R00945, EC 2.1.2.1). Catalysed by glycine hydroxymethyltransferase: FRF71_14095.
- Prunasin => Mandelonitrile. Prunasin + H2O <=> Mandelonitrile + D-Glucose (R02558, EC 3.2.1.21). Catalysed by beta-glucosidase: FRF71_02020.
- Amygdalin => Prunasin. Prunasin + D-Glucose <=> Amygdalin + H2O (R02985, EC 3.2.1.21). Catalysed by beta-glucosidase: FRF71_02020.
- Lotaustralin => (2R)-2-Hydroxy-2-methylbutanenitrile. Lotaustralin + H2O <=> (2R)-2-Hydroxy-2-methylbutanenitrile + beta-D-Glucose (R10039, EC 3.2.1.21). Catalysed by beta-glucosidase: FRF71_02020.
- Linamarin => Acetone cyanohydrin. Linamarin + H2O <=> Acetone cyanohydrin + beta-D-Glucose (R10040, EC 3.2.1.21). Catalysed by beta-glucosidase: FRF71_02020.

Name of this pathway: Cyanoamino acid metabolism - Novosphingobium ginsenosidimutans
KEGG pathway ngf00460
Class: Metabolism > Metabolism of other amino acids
